Pathway: Gastric cancer - Chionomys nivalis (European snow vole)
KEGG pathway cnl05226
Organism: Chionomys nivalis (European snow vole) (Eukaryotes > Animals > Mammals > Rodents)
Projected from a reference pathway through KEGG orthologs, so not all of it need apply to this organism.
Only part of this genome's gene assignments is listed here.
Class: Human Diseases > Cancer: specific types

Gastric cancer (GC) is one of the world's most common cancers. According to Lauren's histological classification gastric cancer is divided into two distinct histological groups - the intestinal and diffuse types. Several genetic changes have been identified in intestinal-type GC. The intestinal metaplasia is characterized by mutations in p53 gene, reduced expression of retinoic acid receptor beta (RAR-beta) and hTERT expression. Gastric adenomas furthermore display mutations in the APC gene, reduced p27 expression and cyclin E amplification. In addition, amplification and overexpression of c-ErbB2, reduced TGF-beta receptor type I (TGFBRI) expression and complete loss of p27 expression are commonly observed in more advanced GC. The main molecular changes observed in diffuse-type GCs include loss of E-cadherin function by mutations in CDH1 and amplification of MET and FGFR2F.

## Interactions and regulation (reference wiring, genes placed by orthology)
- Wnt1 group (Wnt1, Wnt2, Wnt2b, Wnt4, Wnt5a, Wnt5b, Wnt6, Wnt7b, Wnt7a, Wnt10a, Wnt10b, Wnt11, Wnt16) activates the complex of Lrp6/Lrp5 + Fzd1 group (Fzd1, Fzd7, Fzd2, Fzd3, Fzd4, Fzd8, Fzd5, Fzd6, Fzd9, Fzd10).
- Fzd1 group activates Dvl3/Dvl2/Dvl1.
- Dvl3/Dvl2/Dvl1 binds Frat2.
- Dvl3/Dvl2/Dvl1 inhibits Gsk3b.
- The complex of Axin1/Axin2 + Apc2/Apc + Gsk3b inhibits the complex of Csnk1a1 + Ctnnb1 by phosphorylation.
- Ctnnb1 activates Tcf7/Tcf7l2/Lef1.
- Tcf7/Tcf7l2/Lef1 induces expression of Myc and Ccnd1.
- Retinoate/9-cis-Retinoic acid activates the complex of Rarb + Rxra/Rxrg (this link is lost in the disease state).
- Tp53 has lost its interaction with Cdkn1a, Gadd45a group (Gadd45a, Gadd45g, 130875969 [GADD45], 130875973 [GADD45]), Bax, Bak1, Ddb2 and Polk.
- Egf activates the complex of Erbb2 + Egfr.
- The complex of Erbb2 + Egfr activates Shc1 group (Shc1, Shc2, Shc3, Shc4) and Pik3ca group (Pik3ca, Pik3cb, Pik3cd, Pik3r2, Pik3r3, Pik3r1).
- Shc1 group activates Grb2.
- Grb2 activates Sos2/Sos1.
- Sos2/Sos1 activates Hras/Kras/Nras.
- Hras/Kras/Nras activates Araf/Braf/Raf1.
- Araf/Braf/Raf1 activates Map2k1 by phosphorylation.
- Map2k1 activates Mapk1/Mapk3 by phosphorylation.
- Pik3ca group activates Phosphatidylinositol-3,4,5-trisphosphate.
- Phosphatidylinositol-3,4,5-trisphosphate activates Akt2/Akt3/Akt1.
- Akt2/Akt3/Akt1 indirectly activates Mtor.
- Akt2/Akt3/Akt1 inhibits Tp53 by phosphorylation.
- Tp53 inhibits Bcl2.
- Mtor activates Rps6kb1/Rps6kb2.
- 130863051 [TERT] activates DNA.
- Tgfb1/Tgfb2/Tgfb3 activates the complex of Tgfbr1 + Tgfbr2.
- The complex of Tgfbr1 + Tgfbr2 has lost its interaction with Smad2/Smad3/130874603 [SMAD2].
- Smad2/Smad3/130874603 [SMAD2] binds Smad4.
- Smad2/Smad3/130874603 [SMAD2] induces expression of 130883717 [CDKN2B] and Cdkn1a (this link is lost in the disease state).
- Cdkn1b inhibits the complex of Ccne1/Ccne2/130876466 [CCNE] + Cdk2 (this link is lost in the disease state).
- The complex of Ccne1/Ccne2/130876466 [CCNE] + Cdk2 phosphorylates Rb1.
- Rb1 dissociates from E2f1/E2f2/E2f3.
- Cdh1 binds Ctnna3/Ctnna2/Ctnna1 and Jup.
- Cdh1 binds Ctnnb1 (missing interaction).
- Hgf activates Met.
- Met activates Grb2 and Gab1/130863381 [GAB1].
- Gab1/130863381 [GAB1] activates Pik3ca group.
- Akt2/Akt3/Akt1 inhibits Gsk3b.
- Fgf1 group (Fgf1, Fgf20, Fgf16, Fgf5, Fgf22, Fgf18, Fgf8, Fgf4, Fgf3, Fgf7, Fgf17, Fgf9, Fgf6, Fgf10, Fgf23) activates Fgfr2.
- Fgfr2 activates Grb2 and Gab1/130863381 [GAB1].
- 130863051 [TERT] activates DNA.
- Tp53 induces expression of Cdkn1a, Gadd45a group, Bax, Bak1, Ddb2 and Polk (this link is lost in the disease state).

## Genes
- Wnt2 (130877560): wingless-type MMTV integration site family, member 2 [K00182]
- Wnt2b (130889419): wingless-type MMTV integration site family, member 2 [K00182]
- Wnt4 (130884444): wingless-type MMTV integration site family, member 4 [K00408]
- Wnt5a (130874800): wingless-type MMTV integration site family, member 5 [K00444]
- Wnt5b (130881966): wingless-type MMTV integration site family, member 5 [K00444]
- Wnt6 (130865020): wingless-type MMTV integration site family, member 6 [K00445]
- Wnt7b (130888678): wingless-type MMTV integration site family, member 7 [K00572]
- Wnt7a (130889282): wingless-type MMTV integration site family, member 7 [K00572]
- Pik3ca (130865845): phosphatidylinositol-4,5-bisphosphate 3-kinase catalytic subunit alpha/beta/delta [K00922; EC 2.7.1.153]
- Pik3cb (130873443): phosphatidylinositol-4,5-bisphosphate 3-kinase catalytic subunit alpha/beta/delta [K00922; EC 2.7.1.153]
- Pik3cd (130883854): phosphatidylinositol-4,5-bisphosphate 3-kinase catalytic subunit alpha/beta/delta [K00922; EC 2.7.1.153]
- Wnt10a (130870135): wingless-type MMTV integration site family, member 10 [K01357]
- Wnt10b (130888752): wingless-type MMTV integration site family, member 10 [K01357]
- Wnt11 (130865277): wingless-type MMTV integration site family, member 11 [K01384]
- Wnt16 (130886259): wingless-type MMTV integration site family, member 16 [K01558]
- Apc2 (130875662): adenomatosis polyposis coli protein [K02085]
- Apc (130886816): adenomatosis polyposis coli protein [K02085]
- Ctnnb1 (130873966): catenin beta 1 [K02105]
- Axin1 (130878159): axin 1 [K02157]
- Bax (130868963): apoptosis regulator BAX [K02159]
- Bcl2 (130874323): apoptosis regulator Bcl-2 [K02161]
- Cdk2 (130866345): cyclin-dependent kinase 2 [K02206; EC 2.7.11.22]
- Fzd2 (130878725): frizzled 2 [K02235]
- Fzd3 (130884651): frizzled 3 [K02329]
- Dvl3 (130871484): segment polarity protein dishevelled [K02353]
- Dvl2 (130876988): segment polarity protein dishevelled [K02353]
- Dvl1 (130883348): segment polarity protein dishevelled [K02353]
- Fzd4 (130865300): frizzled 4 [K02354]
- Fzd8 (130863771): frizzled 5/8 [K02375]
- Fzd5 (130870092): frizzled 5/8 [K02375]
- Fzd6 (130889110): frizzled 6 [K02376]
- Fzd1 (130867061): frizzled 1/7 [K02432]
- Fzd7 (130867076): frizzled 1/7 [K02432]
- Tcf7 (130877513): transcription factor 7 [K02620]
- Pik3r2 (130862594): phosphoinositide-3-kinase regulatory subunit alpha/beta/delta [K02649]
- Pik3r3 (130883455): phosphoinositide-3-kinase regulatory subunit alpha/beta/delta [K02649]
- Pik3r1 (130887180): phosphoinositide-3-kinase regulatory subunit alpha/beta/delta [K02649]
- Hras (130879458): GTPase HRas [K02833]
- Fzd9 (130871554): frizzled 9/10 [K02842]
- Fzd10 (130871682): frizzled 9/10 [K02842]
- Lrp6 (130870161): low density lipoprotein receptor-related protein 5/6 [K03068]
- Lrp5 (130879779): low density lipoprotein receptor-related protein 5/6 [K03068]
- Gsk3b (130871057): glycogen synthase kinase 3 beta [K03083; EC 2.7.11.26]
- Frat2 (130879625): frequently rearranged in advanced T-cell lymphomas 2 [K03096]
- Sos2 (130882494): son of sevenless [K03099]
- Sos1 (130889027): son of sevenless [K03099]
- Wnt1 (130889117): wingless-type MMTV integration site family, member 1 [K03209]
- Polk (130887596): DNA polymerase kappa [K03511; EC 2.7.7.7]
- Egf (130889359): epidermal growth factor [K04357]
- Fgf20 (130863005): fibroblast growth factor [K04358]
- Fgf16 (130868064): fibroblast growth factor [K04358]
- Fgf5 (130876058): fibroblast growth factor [K04358]
- Fgf22 (130876225): fibroblast growth factor [K04358]
- Fgf18 (130877869): fibroblast growth factor [K04358]
- Fgf8 (130880149): fibroblast growth factor [K04358]
- Fgf4 (130880733): fibroblast growth factor [K04358]
- Fgf3 (130880793): fibroblast growth factor [K04358]
- Fgf7 (130881176): fibroblast growth factor [K04358]
- Fgf17 (130884835): fibroblast growth factor [K04358]
- Fgf9 (130885127): fibroblast growth factor [K04358]
- Fgf6 (130887433): fibroblast growth factor [K04358]
- Fgf10 (130887577): fibroblast growth factor [K04358]
- Egfr (130875410): epidermal growth factor receptor [K04361; EC 2.7.10.1]
- Grb2 (130878630): growth factor receptor-bound protein 2 [K04364]
- Braf (130870539): B-Raf proto-oncogene serine/threonine-protein kinase [K04365; EC 2.7.11.1]
- Raf1 (130886275): RAF proto-oncogene serine/threonine-protein kinase [K04366; EC 2.7.11.1]
- Map2k1 (130872680): mitogen-activated protein kinase kinase 1 [K04368; EC 2.7.12.2]
- Mapk1 (130870805): mitogen-activated protein kinase 1/3 [K04371; EC 2.7.11.24]
- Mapk3 (130879475): mitogen-activated protein kinase 1/3 [K04371; EC 2.7.11.24]
- Myc (130888735): Myc proto-oncogene protein [K04377]
- Axin2 (130877142): axin 2 [K04385]
- Tgfbr2 (130873049): TGF-beta receptor type-2 [K04388; EC 2.7.11.30]
- 130875969: growth arrest and DNA-damage-inducible protein [K04402]
- 130875973: growth arrest and DNA-damage-inducible protein [K04402]
- Gadd45a (130878109): growth arrest and DNA-damage-inducible protein [K04402]
- Gadd45g (130885943): growth arrest and DNA-damage-inducible protein [K04402]
- Tp53 (130878343): tumor protein p53 [K04451]
- Akt2 (130862153): RAC serine/threonine-protein kinase [K04456; EC 2.7.11.1]
- Akt3 (130874822): RAC serine/threonine-protein kinase [K04456; EC 2.7.11.1]
- Akt1 (130882484): RAC serine/threonine-protein kinase [K04456; EC 2.7.11.1]
- Tcf7l2 (130879157): transcription factor 7-like 2 [K04491]
- Lef1 (130889496): lymphoid enhancer-binding factor 1 [K04492]
- 130874603: mothers against decapentaplegic homolog 2 [K04500]
- Smad2 (130886841): mothers against decapentaplegic homolog 2 [K04500]
- Smad4 (130886557): mothers against decapentaplegic homolog 4 [K04501]
- Ccnd1 (130880652): G1/S-specific cyclin-D1 [K04503]
- Tgfbr1 (130887801): TGF-beta receptor type-1 [K04674; EC 2.7.11.30]
- 130883717: cyclin-dependent kinase inhibitor 2B [K04685]
- Rps6kb1 (130878450): ribosomal protein S6 kinase beta [K04688; EC 2.7.11.1]
- Rps6kb2 (130879435): ribosomal protein S6 kinase beta [K04688; EC 2.7.11.1]
- Erbb2 (130877361): receptor tyrosine-protein kinase erbB-2 [K05083; EC 2.7.10.1]
- Fgfr2 (130879276): fibroblast growth factor receptor 2 [K05093; EC 2.7.10.1]
- Met (130873377): proto-oncogene tyrosine-protein kinase Met [K05099; EC 2.7.10.1]
- Hgf (130866901): hepatocyte growth factor [K05460]
- 130866804: ATP-binding cassette, subfamily B (MDR/TAP), member 1 [K05658; EC 7.6.2.2]
- Abcb1 (130867040): ATP-binding cassette, subfamily B (MDR/TAP), member 1 [K05658; EC 7.6.2.2]
- Cdh1 (130863756): cadherin 1, type 1, E-cadherin [K05689]
- Ctnna3 (130861831): catenin alpha [K05691]
- Ctnna2 (130872743): catenin alpha [K05691]
- Ctnna1 (130886500): catenin alpha [K05691]
- Shc1 (130889391): SHC-transforming protein 1 [K06279]
- Rb1 (130884647): retinoblastoma-associated protein [K06618]
- E2f3 (130886126): transcription factor E2F3 [K06620]
- Cdkn1b (130885751): cyclin-dependent kinase inhibitor 1B [K06624]
- Cdkn1a (130861908): cyclin-dependent kinase inhibitor 1A [K06625]
- Ccne1 (130869709): G1/S-specific cyclin-E1 [K06626]
- 130876466: G1/S-specific cyclin-E1 [K06626]
- Ccne2 (130887759): G1/S-specific cyclin-E1 [K06626]
- Mtor (130883329): serine/threonine-protein kinase mTOR [K07203; EC 2.7.11.1]
- Kras (130872316): GTPase KRas [K07827]
- Nras (130889791): GTPase NRas [K07828]
- Rxra (130864641): retinoid X receptor alpha [K08524]
- Rxrg (130874449): retinoid X receptor gamma [K08526]
- Rarb (130874626): retinoic acid receptor beta [K08528]
- Mlh1 (130872833): DNA mismatch repair protein MLH1 [K08734]
- Araf (130867974): A-Raf proto-oncogene serine/threonine-protein kinase [K08845; EC 2.7.11.1]
- Csnk1a1 (130886454): casein kinase 1, alpha [K08957; EC 2.7.11.1]
- E2f2 (130883296): transcription factor E2F2 [K09389]
- 130863381: GRB2-associated-binding protein 1 [K09593]
- Gab1 (130863725): GRB2-associated-binding protein 1 [K09593]
- Jup (130878304): junction plakoglobin [K10056]
- Ddb2 (130881215): DNA damage-binding protein 2 [K10140]
- 130863051: telomerase reverse transcriptase [K11126; EC 2.7.7.49]
- Shh (130875455): sonic hedgehog [K11988]
- Tgfb1 (130870486): transforming growth factor beta-1 [K13375]
- Tgfb2 (130874758): transforming growth factor beta-2 [K13376]
- Tgfb3 (130882534): transforming growth factor beta-3 [K13377]
- Bak1 (130862445): Bcl-2 homologous antagonist/killer [K14021]
- Shc2 (130875808): SHC-transforming protein 2 [K17447]
- Shc3 (130886139): SHC-transforming protein 3 [K17448]
- Shc4 (130881688): SHC-transforming protein 4 [K17449]
- E2f1 (130881476): transcription factor E2F1 [K17454]
- Fgf1 (130886703): fibroblast growth factor 1 [K18496]
- Fgf23 (130869373): fibroblast growth factor 23 [K22428]
- Smad3 (130872473): mothers against decapentaplegic homolog 3 [K23605]
